A KEGG organism pathway
Organism: Hyaena hyaena (striped hyena) (Eukaryotes > Animals > Mammals > Carnivora)
Derived from the reference map by orthology, which does not show that the pathway is active here.

Reaction sequence 1
Step 1: L-Glutamate => gamma-L-Glutamyl-L-cysteine. ATP + L-Glutamate + L-Cysteine <=> ADP + Orthophosphate + gamma-L-Glutamyl-L-cysteine (R00894, EC 6.3.2.2). Catalysed by glutamate---cysteine ligase catalytic subunit: GCLC (120223505); glutamate---cysteine ligase regulatory subunit: GCLM (120234571).
Step 2: gamma-L-Glutamyl-L-cysteine => Glutathione. ATP + gamma-L-Glutamyl-L-cysteine + Glycine <=> ADP + Orthophosphate + Glutathione (R00497, EC 6.3.2.3). Catalysed by glutathione synthase: GSS (120242762).

Further reactions
* gamma-L-Glutamyl-L-cysteine => L-Cysteine + 5-Oxoproline. gamma-L-Glutamyl-L-cysteine <=> 5-Oxoproline + L-Cysteine (R02743, EC 4.3.2.9). Catalysed by gamma-glutamylcyclotransferase: GGCT (120230344).
* 5-Oxoproline => L-Glutamate. ATP + 5-Oxoproline + 2 H2O <=> ADP + Orthophosphate + L-Glutamate (R00251, EC 3.5.2.9). Catalysed by 5-oxoprolinase (ATP-hydrolysing): OPLAH (120246536).
* NADPH + Glutathione disulfide => NADP+ + Glutathione. 2 Glutathione + NADP+ <=> Glutathione disulfide + NADPH + H+ (R00115, EC 1.8.1.7). Catalysed by glutathione reductase (NADPH): GSR (120223118).
* Glutathione => Glutathione disulfide. Hydrogen peroxide + 2 Glutathione <=> Glutathione disulfide + 2 H2O (R00274, EC 1.11.1.9). Catalysed by glutathione peroxidase: GPX1 (120229186), GPX7 (120235582), GPX3 (120236618), GPX2 (120238404), GPX8 (120239962), GPX6 (120249081), GPX5 (120249082).
* Glutathione => Cys-Gly + L-Glutamate. Glutathione + H2O <=> Cys-Gly + L-Glutamate (R00494, EC 3.4.19.13). Catalysed by gamma-glutamyltranspeptidase / glutathione hydrolase: GGT7 (120242781), GGT6 (120246859); gamma-glutamyltranspeptidase / glutathione hydrolase / leukotriene-C4 hydrolase: GGT1 (120225649), GGT5 (120225651).
* Cys-Gly => Glycine + L-Cysteine. Cys-Gly + H2O <=> L-Cysteine + Glycine (R00899, EC 3.4.11.1, 3.4.11.2). Catalysed by aminopeptidase N: ANPEP (120220371); cytosol aminopeptidase: LAP3 (120221350).
* Glutathione + L-Amino acid => (5-L-Glutamyl)-L-amino acid + Cys-Gly. Glutathione + L-Amino acid <=> Cys-Gly + (5-L-Glutamyl)-L-amino acid (R01262, EC 2.3.2.2). Catalysed by gamma-glutamyltranspeptidase / glutathione hydrolase: GGT7, GGT6; gamma-glutamyltranspeptidase / glutathione hydrolase / leukotriene-C4 hydrolase: GGT1, GGT5.
* (5-L-Glutamyl)-L-amino acid <=> 5-Oxoproline + L-Amino acid (R03749, EC 4.3.2.9). Catalysed by gamma-glutamylcyclotransferase: GGCT.
* Glutathione => Glutathione disulfide. Insulin + 2 Glutathione <=> Reduced insulin + Glutathione disulfide (R02824, EC 1.8.4.2). Catalysed by protein-disulfide reductase (glutathione): TXNDC12 (120236122).
* Glutathione => Glutathione disulfide. Lipid hydroperoxide + 2 Glutathione <=> Lipid + Glutathione disulfide + 2 H2O (R03167, EC 1.11.1.12). Catalysed by phospholipid-hydroperoxide glutathione peroxidase: GPX4 (120242414).
* RX + Glutathione => R-S-Glutathione. RX + Glutathione <=> Halide + R-S-Glutathione (R03522, EC 2.5.1.18). Catalysed by glutathione S-transferase: MGST3 (120223217), 120224690, 120224693, GSTA4 (120224696), 120224698, 120225643, GSTT2B (120225648), 120225652, 120225655, 120225657, 120227464, GSTO2 (120239605), GSTO1 (120239606), MGST1 (120240071), MGST2 (120243135), 120244498, 120244547; prostaglandin-H2 D-isomerase / glutathione transferase: HPGDS (120237855); glutathione S-transferase kappa 1: GSTK1 (120238975); glutathione S-transferase P: GSTP1 (120233931), 120233937; glutathione transferase: LANCL1 (120243747).
* R-S-Glutathione => R-S-Cysteinylglycine + L-Glutamate. R-S-Glutathione + H2O <=> R-S-Cysteinylglycine + L-Glutamate (R03916, EC 2.3.2.2). Catalysed by gamma-glutamyltranspeptidase / glutathione hydrolase: GGT7, GGT6; gamma-glutamyltranspeptidase / glutathione hydrolase / leukotriene-C4 hydrolase: GGT1, GGT5.
* R-S-Cysteinylglycine => S-Substituted L-cysteine + Glycine. R-S-Cysteinylglycine + H2O <=> S-Substituted L-cysteine + Glycine (R04951, EC 3.4.11.1, 3.4.11.2). Catalysed by aminopeptidase N: ANPEP; cytosol aminopeptidase: LAP3.
* S-Substituted L-cysteine + Acetyl-CoA => S-Substituted N-acetyl-L-cysteine. Acetyl-CoA + S-Substituted L-cysteine <=> CoA + S-Substituted N-acetyl-L-cysteine (R04950, EC 2.3.1.80). Catalysed by N-acetyltransferase 8: NAT8 (120237022).
* Glutathione => Glutathione disulfide. Protein dithiol + Glutathione disulfide <=> Protein disulfide + 2 Glutathione (R03915, EC 1.8.4.2). Catalysed by protein-disulfide reductase (glutathione): TXNDC12.
* Glutathione <=> Cys-Gly + 5-Oxoproline (R11861, EC 4.3.2.7). Catalysed by glutathione-specific gamma-glutamylcyclotransferase: CHAC1 (120232257), CHAC2 (120243155).
* Glutathione => Glutathione disulfide. 2 Glutathione + ROOH <=> Glutathione disulfide + H2O + ROH (R12578, EC 1.11.1.27). Catalysed by peroxiredoxin 6: PRDX6 (120238579).
* Spermidine => Spermine. S-Adenosylmethioninamine + Spermidine <=> 5'-Methylthioadenosine + Spermine (R02869, EC 2.5.1.22). Catalysed by spermine synthase: SMS (120224316), 120227719.
* Tryparedoxin => Tryparedoxin disulfide. 2'-Deoxyribonucleoside diphosphate + Tryparedoxin disulfide + H2O <=> Ribonucleoside diphosphate + Tryparedoxin (R08363, EC 1.17.4.1). Catalysed by ribonucleoside-diphosphate reductase subunit M1: RRM1 (120245133); ribonucleoside-diphosphate reductase subunit M2: RRM2 (120231146), RRM2B (120232876).
* Trypanothione => Trypanothione disulfide. 2'-Deoxyribonucleoside diphosphate + Trypanothione disulfide + H2O <=> Ribonucleoside diphosphate + Trypanothione (R08364, EC 1.17.4.1). Catalysed by ribonucleoside-diphosphate reductase subunit M1: RRM1; ribonucleoside-diphosphate reductase subunit M2: RRM2, RRM2B.
* NADP+ => NADPH. Isocitrate + NADP+ <=> 2-Oxoglutarate + CO2 + NADPH + H+ (R00267, EC 1.1.1.42). Catalysed by isocitrate dehydrogenase: IDH2 (120220350), IDH1 (120237374).
* NADP+ => NADPH. 6-Phospho-D-gluconate + NADP+ <=> D-Ribulose 5-phosphate + CO2 + NADPH + H+ (R01528, EC 1.1.1.44). Catalysed by 6-phosphogluconate dehydrogenase: PGD (120233645).
* NADP+ => NADPH. beta-D-Glucose 6-phosphate + NADP+ <=> D-Glucono-1,5-lactone 6-phosphate + NADPH + H+ (R02736, EC 1.1.1.363, 1.1.1.49). Catalysed by glucose-6-phosphate 1-dehydrogenase: G6PD (120226626).
* L-Ornithine => Putrescine. L-Ornithine <=> Putrescine + CO2 (R00670, EC 4.1.1.17). Catalysed by ornithine decarboxylase: ODC1 (120231152), 120232918.
* Putrescine => Spermidine. S-Adenosylmethioninamine + Putrescine <=> 5'-Methylthioadenosine + Spermidine (R01920, EC 2.5.1.16). Catalysed by spermidine synthase: SRM (120233591).
* Cadaverine => Aminopropylcadaverine. S-Adenosylmethioninamine + Cadaverine <=> 5'-Methylthioadenosine + Aminopropylcadaverine (R08359, EC 2.5.1.16). Catalysed by spermidine synthase: SRM.

This pathway is Glutathione metabolism - Hyaena hyaena (striped hyena).
KEGG pathway hhv00480
Class: Metabolism > Metabolism of other amino acids

Modules complete in this genome
* Glutathione biosynthesis, glutamate => glutathione (M00118)
